A KEGG organism pathway
Organism: Cyprinodon tularosa (White Sands pupfish) (Eukaryotes > Animals > Fishes > other Teleostei)
Derived from the reference map by orthology, which does not show that the pathway is active here.

Interactions and regulation (reference wiring, genes placed by orthology):
Key: -> activation, -| inhibition, => induced expression, =| repressed expression, --- binding, -+- dissociation, ..> indirect effect, -/- lost interaction, ... state change.
egf -> egfra/119787990 [EGFR]
egfra/119787990 [EGFR] -> plcg1/plcg2/119787619 [PLCG1]; stat5a/119796116 [STAT5B]; crk/crkl/119795566 [CRK]; shc1 group (shc1, shc2, shc3, 119782435 [SHC4]) (phosphorylation)
egfra/119787990 [EGFR] -> src/119788640 [SRC]; grb2b
plcg1/plcg2/119787619 [PLCG1] is linked to camk2b1 group (camk2b1, camk2g2, camk2b2, camk2a, 119780279 [CAMK2], 119793603 [CAMK2], 119794208 [CAMK2]) via D-myo-Inositol 1,4,5-trisphosphate
plcg1/plcg2/119787619 [PLCG1] is linked to prkcaa group (prkcaa, prkcbb, prkcg, si:ch73-374l24.1, 119783658 [PRKCB]) via Diacylglycerol
src/119788640 [SRC] -> ptk2aa/119791340 [PTK2] (phosphorylation)
crk/crkl/119795566 [CRK] -> abl1/abl2
shc1 group -> grb2b
grb2b -> sos2/119785500 [SOS]
sos2/119785500 [SOS] -> kras/119776860 [HRAS]/zgc:55558
kras/119776860 [HRAS]/zgc:55558 -> braf/raf1a/araf
braf/raf1a/araf -> map2k1/map2k2a (phosphorylation)
map2k1/map2k2a -> mapk3/119777409 [ERK] (phosphorylation)
mapk3/119777409 [ERK] -> mych/myca/119774253 [MYC]; elk1 (phosphorylation)
grb2b -> gab1/119792425 [GAB1]
gab1/119792425 [GAB1] -> pik3cb group (pik3cb, pik3ca, pik3cd, pik3r2, pik3r1, 119782549 [PIK3CA_B_D], 119796610 [PIK3CA_B_D], 119776053 [PIK3R1_2_3], 119782413 [PIK3R1_2_3], 119790526 [PIK3R1_2_3], 119794397 [PIK3R1_2_3])
pik3cb group is linked to akt2 group (akt2, akt3b, akt1, akt3a) via Phosphatidylinositol-3,4,5-trisphosphate
akt2 group -> mtor (phosphorylation)
akt2 group -| badb; gsk3ba; cdkn1ba/cdkn1bb; cdkn1d/cdkn1a (phosphorylation)
mtor -> rps6kb1b/119782278 [RPS6KB]/119791578 [RPS6KB] (phosphorylation)
mtor -| 119790172 [EIF4EBP1]/119792348 [EIF4EBP1] (phosphorylation)
egfra/119787990 [EGFR] -> plcg1/plcg2/119787619 [PLCG1]; cbl; stat5a/119796116 [STAT5B]; crk/crkl/119795566 [CRK] (phosphorylation)
egfra/119787990 [EGFR] -> src/119788640 [SRC]; grb2b
egfra/119787990 [EGFR] ..> nck1b/nck2a
nck1b/nck2a -> pak1 group (pak1, pak2b, pak4, pak5, 119775946 [PAK2], 119786039 [PAK3], 119777609 [PAK6], 119789557 [PAK6])
pak1 group ..> map2k4b/map2k7/119781970 [MAP2K4]
map2k4b/map2k7/119781970 [MAP2K4] -> mapk10 group (mapk10, mapk8a, mapk9, 119795289 [JNK]) (phosphorylation)
mapk10 group -> june/jun/119772327 [JUN]; elk1 (phosphorylation)
tgfa -> egfra/119787990 [EGFR]
btc -> egfra/119787990 [EGFR]; 119780802 [ERBB4]/119794887 [ERBB4]
119780802 [ERBB4]/119794887 [ERBB4] -> shc1 group (phosphorylation)
119780802 [ERBB4]/119794887 [ERBB4] -> grb2b; pik3cb group
119780802 [ERBB4]/119794887 [ERBB4] -> stat5a/119796116 [STAT5B] (phosphorylation)
hbegfa -> egfra/119787990 [EGFR]; 119780802 [ERBB4]/119794887 [ERBB4]
119778183 [EREG] -> egfra/119787990 [EGFR]; 119780802 [ERBB4]/119794887 [ERBB4]
erbb2 -> shc1 group (phosphorylation)
erbb2 -> grb2b
nrg2a/nrg2b -> erbb3a/erbb3b; 119780802 [ERBB4]/119794887 [ERBB4]
erbb3a/erbb3b -> pik3cb group
the complex of erbb3a/erbb3b + erbb2 -> shc1 group (phosphorylation)
the complex of erbb3a/erbb3b + erbb2 -> grb2b
nrg3b/119777761 [NRG3] -> 119780802 [ERBB4]/119794887 [ERBB4]
119772439 [NRG4] -> 119780802 [ERBB4]/119794887 [ERBB4]
the complex of 119780802 [ERBB4]/119794887 [ERBB4] + erbb2 -> shc1 group (phosphorylation)
the complex of 119780802 [ERBB4]/119794887 [ERBB4] + erbb2 -> grb2b; pik3cb group

Genes:
119782549: phosphatidylinositol 4,5-bisphosphate 3-kinase catalytic subunit alpha isoform [K00922; EC 2.7.1.153]
pik3cb (119786919): phosphatidylinositol 4,5-bisphosphate 3-kinase catalytic subunit beta isoform isoform X1 [K00922; EC 2.7.1.153]
pik3ca (119789890): phosphatidylinositol 4,5-bisphosphate 3-kinase catalytic subunit alpha isoform [K00922; EC 2.7.1.153]
119796610: phosphatidylinositol 4,5-bisphosphate 3-kinase catalytic subunit alpha isoform-like [K00922; EC 2.7.1.153]
pik3cd (119797040): phosphatidylinositol 4,5-bisphosphate 3-kinase catalytic subunit delta isoform isoform X1 [K00922; EC 2.7.1.153]
plcg1 (119774047): 1-phosphatidylinositol 4,5-bisphosphate phosphodiesterase gamma-1 [K01116; EC 3.1.4.11]
119787619: 1-phosphatidylinositol 4,5-bisphosphate phosphodiesterase gamma-1-like [K01116; EC 3.1.4.11]
badb (119776392): Bcl-2-antagonist of cell death [K02158]
119776053: phosphatidylinositol 3-kinase regulatory subunit gamma-like [K02649]
119782413: phosphatidylinositol 3-kinase regulatory subunit alpha-like [K02649]
pik3r2 (119782565): phosphatidylinositol 3-kinase regulatory subunit beta [K02649]
pik3r1 (119788263): phosphatidylinositol 3-kinase regulatory subunit alpha isoform X1 [K02649]
119790526: phosphatidylinositol 3-kinase regulatory subunit gamma-like isoform X1 [K02649]
119794397: phosphatidylinositol 3-kinase regulatory subunit gamma-like isoform X1 [K02649]
prkcaa (119784438): protein kinase C, alpha, a [K02677; EC 2.7.11.13]
si:ch73-374l24.1 (119798353): protein kinase C alpha type isoform X1 [K02677; EC 2.7.11.13]
119776860: GTPase HRas [K02833]
gsk3ba (119798510): glycogen synthase kinase-3 beta isoform X1 [K03083; EC 2.7.11.26]
sos2 (119783529): son of sevenless homolog 2 [K03099]
119785500: son of sevenless homolog 1-like isoform X1 [K03099]
egf (119772614): pro-epidermal growth factor [K04357]
119787990: melanoma receptor tyrosine-protein kinase-like isoform X1 [K04361; EC 2.7.10.1]
egfra (119794178): epidermal growth factor receptor isoform X1 [K04361; EC 2.7.10.1]
grb2b (119797283): growth factor receptor-bound protein 2b [K04364]
braf (119779101): serine/threonine-protein kinase B-raf [K04365; EC 2.7.11.1]
raf1a (119781396): raf-1 proto-oncogene, serine/threonine kinase a isoform X1 [K04366; EC 2.7.11.1]
map2k1 (119772490): dual specificity mitogen-activated protein kinase kinase 1 isoform X1 [K04368; EC 2.7.12.2]
map2k2a (119792552): dual specificity mitogen-activated protein kinase kinase 2a [K04369; EC 2.7.12.2]
119777409: mitogen-activated protein kinase 1-like [K04371; EC 2.7.11.24]
mapk3 (119781702): mitogen-activated protein kinase 3 [K04371; EC 2.7.11.24]
elk1 (119791982): ETS domain-containing protein Elk-1 [K04375]
119774253: transcriptional regulator Myc-B-like [K04377]
mych (119790937): myelocytomatosis oncogene homolog [K04377]
myca (119791708): transcriptional regulator Myc-A [K04377]
pak1 (119785724): serine/threonine-protein kinase PAK 1 [K04409; EC 2.7.11.1]
pak2b (119772240): LOW QUALITY PROTEIN: serine\/threonine-protein kinase PAK 2b [K04410; EC 2.7.11.1]
119775946: serine\/threonine-protein kinase PAK 2-like isoform X1 [K04410; EC 2.7.11.1]
119781970: dual specificity mitogen-activated protein kinase kinase 4-like isoform X1 [K04430; EC 2.7.12.2]
map2k4b (119796035): dual specificity mitogen-activated protein kinase kinase 4b isoform X1 [K04430; EC 2.7.12.2]
map2k7 (119775517): dual specificity mitogen-activated protein kinase kinase 7 isoform X1 [K04431; EC 2.7.12.2]
crk (119775452): C-crk adapter molecule crk [K04438]
crkl (119776625): C-crk adapter molecule crk [K04438]
119795566: C-crk adapter molecule crk [K04438]
mapk10 (119776529): mitogen-activated protein kinase 10 isoform X1 [K04440; EC 2.7.11.24]
mapk8a (119790706): mitogen-activated protein kinase 8 isoform X1 [K04440; EC 2.7.11.24]
mapk9 (119792465): mitogen-activated protein kinase 9 isoform X1 [K04440; EC 2.7.11.24]
119795289: mitogen-activated protein kinase 8 isoform X1 [K04440; EC 2.7.11.24]
119772327: transcription factor AP-1 [K04448]
june (119778327): transcription factor AP-1 [K04448]
jun (119799267): transcription factor AP-1 [K04448]
akt2 (119771800): RAC-beta serine/threonine-protein kinase [K04456; EC 2.7.11.1]
akt3b (119778657): RAC-gamma serine/threonine-protein kinase [K04456; EC 2.7.11.1]
akt1 (119789545): RAC-alpha serine/threonine-protein kinase [K04456; EC 2.7.11.1]
akt3a (119790563): RAC-gamma serine/threonine-protein kinase isoform X1 [K04456; EC 2.7.11.1]
119780279: calcium/calmodulin-dependent protein kinase type II delta 1 chain-like isoform X1 [K04515; EC 2.7.11.17]
camk2b1 (119788489): calcium/calmodulin-dependent protein kinase (CaM kinase) II beta 1 isoform X1 [K04515; EC 2.7.11.17]
camk2g2 (119790266): calcium/calmodulin-dependent protein kinase type II subunit gamma isoform X1 [K04515; EC 2.7.11.17]
camk2b2 (119790907): calcium/calmodulin-dependent protein kinase type II subunit beta isoform X1 [K04515; EC 2.7.11.17]
camk2a (119793467): calcium/calmodulin-dependent protein kinase type II subunit alpha [K04515; EC 2.7.11.17]
119793603: calcium/calmodulin-dependent protein kinase type II subunit gamma isoform X1 [K04515; EC 2.7.11.17]
119794208: calcium/calmodulin-dependent protein kinase type II delta 2 chain isoform X1 [K04515; EC 2.7.11.17]
119782278: ribosomal protein S6 kinase beta-2-like [K04688; EC 2.7.11.1]
rps6kb1b (119783834): ribosomal protein S6 kinase beta-1 [K04688; EC 2.7.11.1]
119791578: ribosomal protein S6 kinase beta-1-like [K04688; EC 2.7.11.1]
cbl (119782816): E3 ubiquitin-protein ligase CBL [K04707; EC 2.3.2.27]
erbb2 (119792246): receptor tyrosine-protein kinase erbB-2 [K05083; EC 2.7.10.1]
erbb3a (119776657): receptor tyrosine-protein kinase erbB-3a [K05084; EC 2.7.10.1]
erbb3b (119785035): receptor tyrosine-protein kinase erbB-3b [K05084; EC 2.7.10.1]
119780802: receptor tyrosine-protein kinase erbB-4-like isoform X1 [K05085; EC 2.7.10.1]
119794887: receptor tyrosine-protein kinase erbB-4-like [K05085; EC 2.7.10.1]
nrg2a (119775840): neuregulin 2a isoform X1 [K05456]
nrg2b (119778413): neuregulin 2b isoform X1 [K05456]
119777761: pro-neuregulin-3, membrane-bound isoform isoform X1 [K05457]
nrg3b (119780507): pro-neuregulin-3, membrane-bound isoform [K05457]
119772439: pro-neuregulin-4, membrane-bound isoform-like [K05458]
src (119777224): proto-oncogene tyrosine-protein kinase Src isoform X1 [K05704; EC 2.7.10.2]
119788640: proto-oncogene tyrosine-protein kinase Src isoform X1 [K05704; EC 2.7.10.2]
ptk2aa (119779657): protein tyrosine kinase 2aa isoform X1 [K05725; EC 2.7.10.2]
119791340: focal adhesion kinase 1-like isoform X1 [K05725; EC 2.7.10.2]
119786039: serine\/threonine-protein kinase PAK 3 isoform X1 [K05733; EC 2.7.11.1]
pak4 (119796647): serine\/threonine-protein kinase PAK 4 [K05734; EC 2.7.11.1]
119777609: serine\/threonine-protein kinase PAK 6-like [K05735; EC 2.7.11.1]
119789557: serine\/threonine-protein kinase PAK 4 [K05735; EC 2.7.11.1]
pak5 (119784124): serine\/threonine-protein kinase PAK 5 isoform X1 [K05736; EC 2.7.11.1]
plcg2 (119789164): 1-phosphatidylinositol 4,5-bisphosphate phosphodiesterase gamma-2 [K05859; EC 3.1.4.11]
shc1 (119786725): SHC-transforming protein 1 [K06279]
abl1 (119781545): tyrosine-protein kinase ABL1 isoform X1 [K06619; EC 2.7.10.2]
cdkn1ba (119776226): cyclin-dependent kinase inhibitor 1B [K06624]
cdkn1bb (119780381): cyclin-dependent kinase inhibitor 1B [K06624]
cdkn1d (119776254): cyclin-dependent kinase inhibitor 1A [K06625]
cdkn1a (119779949): cyclin-dependent kinase inhibitor 1A [K06625]
mtor (119786494): serine/threonine-protein kinase mTOR [K07203; EC 2.7.11.1]
119790172: eukaryotic translation initiation factor 4E-binding protein 1-like [K07205]
119792348: eukaryotic translation initiation factor 4E-binding protein 1-like isoform X1 [K07205]
nck1b (119788968): NCK adaptor protein 1 [K07365]
zgc:55558 (119781701): zgc:55558 [K07827]
kras (119793033): GTPase KRas isoform X1 [K07827]
hbegfa (119783215): heparin-binding EGF-like growth factor [K08523]
tgfa (119784364): LOW QUALITY PROTEIN: protransforming growth factor alpha [K08774]
araf (119775797): serine\/threonine-protein kinase A-Raf [K08845; EC 2.7.11.1]
abl2 (119780867): tyrosine-protein kinase ABL2 isoform X1 [K08887; EC 2.7.10.2]
gab1 (119773905): GRB2-associated-binding protein 1 [K09593]
119792425: GRB2-associated-binding protein 1 [K09593]
btc (119776596): betacellulin [K09783]
119778183: proepiregulin-like [K09784]
stat5a (119778879): signal transducer and activator of transcription 5B [K11224]
119796116: signal transducer and activator of transcription 5B [K11224]
shc2 (119794273): SHC-transforming protein 2 [K17447]
shc3 (119789839): SHC-transforming protein 3 [K17448]
119782435: SHC-transforming protein 4 [K17449]
prkcbb (119780330): protein kinase C beta type isoform X1 [K19662; EC 2.7.11.13]
119783658: protein kinase C beta type-like isoform X1 [K19662; EC 2.7.11.13]
prkcg (119782956): protein kinase C alpha type isoform X1 [K19663; EC 2.7.11.13]
nck2a (119786372): NCK adaptor protein 2 [K19862]

The pathway described above: ErbB signaling pathway - Cyprinodon tularosa (White Sands pupfish)
KEGG pathway ctul04012
Class: Environmental Information Processing > Signal transduction
